One subsystem of EMBL GEMs Streptomyces collinus Tu 365, a genome-scale metabolic model of Streptomyces collinus Tu 365: 20 reactions and 25 genes.
The model file names no subsystems; reactions are grouped by the subsystem or pathway that their identifiers have in BiGG, VMH, KEGG or MetaCyc, so a group may be only a fragment of its pathway.

reaction | equation | compartment | EC | gene rule | PMID
3-deoxy-D-arabino-heptulosonate 7-phosphate synthetase | D-Erythrose 4-phosphate + H2O + Phosphoenolpyruvate -> 2-Dehydro-3-deoxy-D-arabino-heptonate 7-phosphate + Phosphate | cytosol | 2.5.1.54 | WP_043475320.1 | -
3-dehydroquinate synthase | 2-Dehydro-3-deoxy-D-arabino-heptonate 7-phosphate -> 3-Dehydroquinate + Phosphate | cytosol | 4.2.3.4 | WP_020938847.1 | -
3-dehydroquinate dehydratase, irreversible | 3-Dehydroquinate -> 3-Dehydroshikimate + H2O | cytosol | 4.2.1.10 | WP_020939340.1 | -
Shikimate dehydrogenase | 3-Dehydroshikimate + H+ + NADPH <-> NADP+ + Shikimate | cytosol | 1.1.1.282 | WP_043474992.1 | -
Shikimate kinase | ATP + Shikimate -> ADP + H+ + Shikimate 5-phosphate | cytosol | 2.7.1.71 | WP_020938848.1 | -
3-phosphoshikimate 1-carboxyvinyltransferase | Phosphoenolpyruvate + Shikimate 5-phosphate <-> 5-O-(1-Carboxyvinyl)-3-phosphoshikimate + Phosphate | cytosol | 2.5.1.19 | WP_020939128.1 or WP_020942152.1 | -
Chorismate synthase | 5-O-(1-Carboxyvinyl)-3-phosphoshikimate -> Chorismate + Phosphate | cytosol | 4.2.3.5 | WP_020938849.1 | -
Anthranilate synthase | Chorismate + L-Glutamine -> Anthranilate + L-Glutamate + H+ + Pyruvate | cytosol | 4.1.3.27 | WP_020939438.1 or WP_020941984.1 or WP_052352135.1 or (WP_020941983.1 and WP_020941984.1) | -
Anthranilate phosphoribosyltransferase | Anthranilate + 5-Phospho-alpha-D-ribose 1-diphosphate -> Diphosphate + N-(5-Phospho-D-ribosyl)anthranilate | cytosol | 2.4.2.18 | WP_020939544.1 or WP_020941984.1 | -
Phosphoribosylanthranilate isomerase (irreversible) | N-(5-Phospho-D-ribosyl)anthranilate -> 1-(2-Carboxyphenylamino)-1-deoxy-D-ribulose 5-phosphate | cytosol | 5.3.1.24 | WP_020939446.1 | -
Indole-3-glycerol-phosphate synthase | 1-(2-Carboxyphenylamino)-1-deoxy-D-ribulose 5-phosphate + H+ -> C'-(3-Indolyl)-glycerol 3-phosphate + CO2 + H2O | cytosol | 4.1.1.48 | WP_020939434.1 or WP_020941984.1 | -
Tryptophan synthase (indoleglycerol phosphate) | C'-(3-Indolyl)-glycerol 3-phosphate + L-Serine -> Glyceraldehyde 3-phosphate + H2O + L-Tryptophan | cytosol | 4.2.1.20 | WP_020939431.1 and WP_020939432.1 | -
Tryptophan synthase (indoleglycerol phosphate) | C'-(3-Indolyl)-glycerol 3-phosphate -> Glyceraldehyde 3-phosphate + Indole | cytosol | 4.2.1.20 | WP_020939431.1 and WP_020939432.1 | -
Tryptophan synthase (indole) | Indole + L-Serine -> H2O + L-Tryptophan | cytosol | 4.2.1.20 | WP_020939431.1 and WP_020939432.1 | -
Phenylalanine transaminase | 2-Oxoglutarate + L-Phenylalanine <-> L-Glutamate + Phenylpyruvate | cytosol | 2.6.1.9 | WP_020937514.1 or WP_020938772.1 or WP_020941480.1 or WP_020941653.1 or WP_020943217.1 or WP_043474548.1 | -
Tyrosine transaminase | 2-Oxoglutarate + L-Tyrosine <-> 3-(4-Hydroxyphenyl)pyruvate + L-Glutamate | cytosol | 2.6.1.1, 2.6.1.5, 2.6.1.57 | WP_020937514.1 or WP_020938772.1 or WP_020941653.1 or WP_020943217.1 or WP_043474548.1 | -
Indolepyruvate ferredoxin oxidoreductase (hydroxyphenylpyvurate) | 3-(4-Hydroxyphenyl)pyruvate + CoA + Ferredoxin (oxidized form 4:2) <-> CO2 + H+ + 4 Hydroxyphenylacetyl CoA C29H42N7O18P3S + Ferredoxin (reduced form 4:2) | cytosol | - | - | -
Chorismate mutase | Chorismate -> Prephenate | cytosol | 5.4.99.5 | WP_020939403.1 | -
Prephenate dehydrogenase | NAD+ + Prephenate -> 3-(4-Hydroxyphenyl)pyruvate + CO2 + NADH | cytosol | 1.3.1.12 | WP_020939128.1 or WP_020939403.1 | -
Prephenate dehydratase | H+ + Prephenate -> CO2 + H2O + Phenylpyruvate | cytosol | 4.2.1.91 | WP_043475971.1 | -

Subsystem: Tyrosine, Tryptophan, and Phenylalanine Metabolism